MapMan bin: Chromatin organisation > DNA methylation
Species: Tarenaya hassleriana
Database: MapMan bin assignment (PLAZA 5.0)
Identifier: 12.5
Parent bin: Chromatin organisation
Child terms with annotated genes: Chromatin organisation > DNA methylation > RNA-directed DNA methylation (RdDM) pathway (40); Chromatin organisation > DNA methylation > RNA-independent DNA methylation (13); Chromatin organisation > DNA methylation > ROS1-mediated DNA demethylation (11); Chromatin organisation > DNA methylation > cytosine methylation reader activities (10)

Chromatin organisation > DNA methylation > RNA-directed DNA methylation (RdDM) pathway (40):
- THA.LOC104798616
- THA.LOC104798900
- THA.LOC104799341
- THA.LOC104799343
- THA.LOC104799583
- THA.LOC104799787
- THA.LOC104799801
- THA.LOC104800485
- THA.LOC104800496
- THA.LOC104800763
- THA.LOC104800777
- THA.LOC104801527
- THA.LOC104803042
- THA.LOC104804249
- THA.LOC104804344
- THA.LOC104807178
- THA.LOC104807839
- THA.LOC104808315
- THA.LOC104808564
- THA.LOC104809238
- THA.LOC104810452
- THA.LOC104811007
- THA.LOC104812433
- THA.LOC104812527
- THA.LOC104813942
- THA.LOC104815087
- THA.LOC104815564
- THA.LOC104816433
- THA.LOC104816485
- THA.LOC104817859
- THA.LOC104818229
- THA.LOC104819187
- THA.LOC104819327
- THA.LOC104819623
- THA.LOC104821084
- THA.LOC104825484
- THA.LOC104826099
- THA.LOC104826132
- THA.LOC104826608
- THA.LOC109116246

Chromatin organisation > DNA methylation > RNA-independent DNA methylation (13):
- THA.LOC104815273
- THA.LOC104810458
- THA.LOC104826203
- THA.LOC104815541
- THA.LOC104823726
- THA.LOC104826206
- THA.LOC104809536
- THA.LOC104798456
- THA.LOC104826939
- THA.LOC104820364
- THA.LOC104820805
- THA.LOC104811641
- THA.LOC104809840

Chromatin organisation > DNA methylation > ROS1-mediated DNA demethylation (11):
- THA.LOC104812004
- THA.LOC104803585
- THA.LOC104805868
- THA.LOC104800557
- THA.LOC104816669
- THA.LOC104810441
- THA.LOC104827483
- THA.LOC104816454
- THA.LOC104820411
- THA.LOC104810806
- THA.LOC104817664

Chromatin organisation > DNA methylation > cytosine methylation reader activities (10):
THA.LOC104800408, THA.LOC104808910, THA.LOC104810778, THA.LOC104812505, THA.LOC104813565, THA.LOC104814877, THA.LOC104815317, THA.LOC104817541, THA.LOC104818025, THA.LOC104823060
